familial isolated hypoparathyroidism 1
Mus musculus, Rat Genome Database disease ontology annotations

A familial isolated hypoparathyroidism that has material basis in heterozygous, homozygous, or compound heterozygous mutation in the parathyroid hormone PTH gene on chromosome 11p15.

Identifier: DOID:0061150
Synonyms: Familial Isolated Hypoparathyroidism 1; FIH1; PTH-RELATED DISORDERS
Parent terms: is a autosomal dominant disease; is a autosomal recessive disease; is a familial isolated hypoparathyroidism
Evidence codes: ISO sequence orthology

Genes annotated directly (2):
- Pth (parathyroid hormone): ISO from OMIM; ISO from ClinVar PMID:10932180
- Gcm2 (glial cells missing homolog 2): ISO from ClinVar PMID:15728199
